Carbohydrates and related molecules in Bacillus caseinilyticus SP
Subsystem of EMBL GEMs Bacillus caseinilyticus SP, a genome-scale metabolic model of Bacillus caseinilyticus SP. It holds 11 reactions and 11 genes.
The model file names no subsystems; reactions are grouped by the subsystem or pathway that their identifiers have in BiGG, VMH, KEGG or MetaCyc, so a group may be only a fragment of its pathway.

1. Arabinose reductase, EC 1.1.1.2, 1.1.1.21
   L-Arabinose + H+ + Nicotinamide adenine dinucleotide phosphate - reduced ⇌ Nicotinamide adenine dinucleotide phosphate + L Arabinitol  (cytosol)
   Genes: WP_090893209.1

2. Beta glucosidase  cellobiose, EC 3.2.1.21, 3.2.1.74
   H2O + Cellobiose → 2 D-Glucose  (extracellular space)
   Genes: WP_090890751.1

3. Beta glucosidase  methyl alpha D glucoside, EC 3.2.1.21
   H2O + Alpha Methyl D glucoside → D-Glucose + Methanol  (extracellular space)
   Genes: WP_090890751.1

4. Beta glucosidase, EC 3.2.1.21
   H2O + Beta Methylglucoside → D-Glucose + Methanol  (extracellular space)
   Genes: WP_090890751.1

5. Glyoxalate carboligase, EC 4.1.1.47
   2 Glyoxylate + H+ → CO2 + 2 Hydroxy 3 oxopropanoate  (cytosol)

6. 2 hydroxy 3 oxopropionate reductase  NAD, EC 1.1.1, 1.1.1.60
   (R)-Glycerate + Nicotinamide adenine dinucleotide ⇌ H+ + Nicotinamide adenine dinucleotide - reduced + 2 Hydroxy 3 oxopropanoate  (cytosol)
   Genes: WP_090893208.1

7. Gluconokinase, EC 2.7.1.12
   ATP + D Gluconate → 6-Phospho-D-gluconate + ADP + H+  (cytosol)
   Genes: WP_090885332.1

8. Inositol catabolic reactions  lumped
   ATP + 2-Inosose → ADP + Dihydroxyacetone phosphate + 2 H+ + Malonate semialdehyde  (cytosol)

9. Alpha N arabinofuranosidase
   3 H2O + Alpha L Arabinan → 3 L-Arabinose  (extracellular space)
   Genes: WP_090891983.1 or WP_090891996.1

10. Salicin 6 phosphate glucohydrolase, EC 3.2.1.86
   H2O + Salicin 6-phosphate → D-Glucose 6-phosphate + 2 Hydroxymethyl phenol  (cytosol)
   Genes: WP_090885973.1 or WP_090891098.1

11. Succinate dehydrogenase
   Flavin adenine dinucleotide reduced [cytosol] + 2 H+ [extracellular space] + Menaquinone 7 [cytosol] → Flavin adenine dinucleotide oxidized [cytosol] + 2 H+ [cytosol] + Menaquinol 7 [cytosol]
   Genes: WP_090892239.1 and WP_090892240.1 and WP_090892241.1